EMBL GEMs Thermobifida halotolerans YIM 90462: Tyrosine, Tryptophan, and Phenylalanine Metabolism
Organism: Thermobifida halotolerans YIM 90462
20 reactions and 22 genes.
The model file names no subsystems; reactions are grouped by the subsystem or pathway that their identifiers have in BiGG, VMH, KEGG or MetaCyc, so a group may be only a fragment of its pathway.

reaction | equation | compartment | EC | gene rule | PMID
3-deoxy-D-arabino-heptulosonate 7-phosphate synthetase | D-Erythrose 4-phosphate + H2O + Phosphoenolpyruvate => 2-Dehydro-3-deoxy-D-arabino-heptonate 7-phosphate + Phosphate | cytosol | 2.5.1.54 | WP_068689081.1 or WP_068689737.1 or WP_068691492.1 | -
3-dehydroquinate synthase | 2-Dehydro-3-deoxy-D-arabino-heptonate 7-phosphate => 3-Dehydroquinate + Phosphate | cytosol | 4.2.3.4 | WP_068689643.1 | -
3-dehydroquinate dehydratase, irreversible | 3-Dehydroquinate => 3-Dehydroshikimate + H2O | cytosol | 4.2.1.10 | WP_068692506.1 | -
Shikimate dehydrogenase | 3-Dehydroshikimate + H+ + NADPH <=> NADP+ + Shikimate | cytosol | 1.1.1.282 | - | -
Shikimate kinase | ATP + Shikimate => ADP + H+ + Shikimate 5-phosphate | cytosol | 2.7.1.71 | WP_084012416.1 or WP_084012494.1 | -
3-phosphoshikimate 1-carboxyvinyltransferase | Phosphoenolpyruvate + Shikimate 5-phosphate <=> 5-O-(1-Carboxyvinyl)-3-phosphoshikimate + Phosphate | cytosol | 2.5.1.19 | WP_068687557.1 or WP_068689443.1 | -
Chorismate synthase | 5-O-(1-Carboxyvinyl)-3-phosphoshikimate => Chorismate + Phosphate | cytosol | 4.2.3.5 | WP_068689648.1 | -
Anthranilate synthase | Chorismate + L-Glutamine => Anthranilate + L-Glutamate + H+ + Pyruvate | cytosol | 4.1.3.27 | WP_068692967.1 | -
Anthranilate phosphoribosyltransferase | Anthranilate + 5-Phospho-alpha-D-ribose 1-diphosphate => Diphosphate + N-(5-Phospho-D-ribosyl)anthranilate | cytosol | 2.4.2.18 | WP_068690615.1 | -
Phosphoribosylanthranilate isomerase (irreversible) | N-(5-Phospho-D-ribosyl)anthranilate => 1-(2-Carboxyphenylamino)-1-deoxy-D-ribulose 5-phosphate | cytosol | 5.3.1.24 | WP_068689544.1 | -
Indole-3-glycerol-phosphate synthase | 1-(2-Carboxyphenylamino)-1-deoxy-D-ribulose 5-phosphate + H+ => C'-(3-Indolyl)-glycerol 3-phosphate + CO2 + H2O | cytosol | 4.1.1.48 | WP_068689524.1 | -
Tryptophan synthase (indoleglycerol phosphate) | C'-(3-Indolyl)-glycerol 3-phosphate + L-Serine => Glyceraldehyde 3-phosphate + H2O + L-Tryptophan | cytosol | 4.2.1.20 | WP_068689520.1 and WP_068689522.1 | -
Tryptophan synthase (indoleglycerol phosphate) | C'-(3-Indolyl)-glycerol 3-phosphate => Glyceraldehyde 3-phosphate + Indole | cytosol | 4.2.1.20 | WP_068690635.1 or (WP_068689520.1 and WP_068689522.1) | -
Tryptophan synthase (indole) | Indole + L-Serine => H2O + L-Tryptophan | cytosol | 4.2.1.20 | WP_068689520.1 and WP_068689522.1 | -
Phenylalanine transaminase | 2-Oxoglutarate + L-Phenylalanine <=> L-Glutamate + Phenylpyruvate | cytosol | 2.6.1.9 | WP_068688248.1 or WP_068688701.1 or WP_068692496.1 | -
Tyrosine transaminase | 2-Oxoglutarate + L-Tyrosine <=> 3-(4-Hydroxyphenyl)pyruvate + L-Glutamate | cytosol | 2.6.1.1, 2.6.1.5, 2.6.1.57 | WP_068688248.1 or WP_068688701.1 | -
Indolepyruvate ferredoxin oxidoreductase (phenylpyvurate) | CoA + Phenylpyruvate + Ferredoxin (oxidized form 4:2) <=> CO2 + H+ + Phenylacetyl-CoA + Ferredoxin (reduced form 4:2) | cytosol | - | - | -
Chorismate mutase | Chorismate => Prephenate | cytosol | 5.4.99.5 | WP_068689445.1 | -
Prephenate dehydrogenase | NAD+ + Prephenate => 3-(4-Hydroxyphenyl)pyruvate + CO2 + NADH | cytosol | 1.3.1.12 | WP_068689443.1 | -
Prephenate dehydratase | H+ + Prephenate => CO2 + H2O + Phenylpyruvate | cytosol | 4.2.1.91 | WP_068691408.1 | -

Genes: WP_068690615.1, WP_068692967.1, WP_068689445.1, WP_068689648.1, WP_068689081.1, WP_068689737.1, WP_068691492.1, WP_068689643.1, WP_068692506.1, WP_068689524.1, WP_068688248.1, WP_068688701.1, WP_068692496.1, WP_068689443.1, WP_068691408.1, WP_068689544.1, WP_068687557.1, WP_084012416.1, WP_084012494.1, WP_068689520.1, WP_068689522.1, WP_068690635.1